A KEGG organism pathway
Organism: Acidovorax facilis (Prokaryotes > Bacteria > Betaproteobacteria > Acidovorax)
Derived from the reference map by orthology, which does not show that the pathway is active here.
Only part of this genome's gene assignments is listed here.

## Reactions
* Formamide => Ammonia. Formamide + H2O <=> Formate + Ammonia (R00524, EC 3.5.1.49). Catalysed by formamidase: fmdA (ACN9MJ_01275).
* Glycine <=> L-Serine. 5,10-Methylenetetrahydrofolate + Glycine + H2O <=> Tetrahydrofolate + L-Serine (R00945, EC 2.1.2.1). Catalysed by glycine hydroxymethyltransferase: glyA (ACN9MJ_16935).

The pathway described above: Cyanoamino acid metabolism - Acidovorax facilis
KEGG pathway afac00460
Class: Metabolism > Metabolism of other amino acids
